L-methionine biosynthesis via salvage pathway in Candidatus Desulfofervidus auxilii

Class: Amino-acid biosynthesis. Proteins placed by automatic annotation (unreviewed entries).

Sub-pathway: L-methionine from S-methyl-5-thio-alpha-D-ribose 1-phosphate
Step 1 of 6: S-methyl-5-thioribose-1-phosphate isomerase (EC 5.3.1.23). Genes: mtnA (HS1_001328, A0A7U4QKP6)
  5-(methylsulfanyl)-alpha-D-ribose 1-phosphate = 5-(methylsulfanyl)-D-ribulose 1-phosphate [RHEA:19989]
